Coenzyme A biosynthesis in Domibacillus iocasae

Class: Cofactor biosynthesis. Proteins placed by automatic annotation (unreviewed entries).

Sub-pathway: CoA from (R)-pantothenate
Step 1 of 5: pantothenate kinase (EC 2.7.1.33). Genes: coaX (BA724_17180, A0A1E7DSA7)
  (R)-pantothenate + ATP = (R)-4'-phosphopantothenate + ADP + H(+) [RHEA:16373]
Step 3 of 5: phosphopantothenoylcysteine decarboxylase (EC 4.1.1.36); phosphopantothenate--cysteine ligase (CTP) (EC 6.3.2.5). Genes: coaBC (BA724_11205, A0A1E7DKT6)
  N-[(R)-4-phosphopantothenoyl]-L-cysteine + H(+) = (R)-4'-phosphopantetheine + CO2 [RHEA:16793]
  (R)-4'-phosphopantothenate + L-cysteine + CTP = N-[(R)-4-phosphopantothenoyl]-L-cysteine + CMP + diphosphate + H(+) [RHEA:19397]
Step 4 of 5: pantetheine-phosphate adenylyltransferase (EC 2.7.7.3). Genes: coaD (BA724_11465, A0A1E7DKV0)
  (R)-4'-phosphopantetheine + ATP + H(+) = 3'-dephospho-CoA + diphosphate [RHEA:19801]
Step 5 of 5: dephospho-CoA kinase (EC 2.7.1.24). Genes: coaE (BA724_07675, A0A1E7DMC9)
  3'-dephospho-CoA + ATP = ADP + CoA + H(+) [RHEA:18245]
